Organism: Granulicella pectinivorans. Proteins placed by automatic annotation (unreviewed entries).

Sub-pathway: GMP from XMP (L-Gln route)
Step 1 of 1: GMP synthase (glutamine-hydrolyzing) (EC 6.3.5.2). Genes: guaA (SAMN05421771_1967, A0A1I6M6V3)
  XMP + L-glutamine + ATP + H2O = GMP + L-glutamate + AMP + diphosphate + 2 H(+) [RHEA:11680]

Pathway: GMP biosynthesis (purine metabolism) in Granulicella pectinivorans.
